L-lysine degradation via saccharopine pathway in Capsaspora owczarzaki ATCC 30864

Class: Amino-acid degradation. Proteins placed by automatic annotation (unreviewed entries).

Other members. Genes: CAOG_010006 (A0A0D2UMM2), CAOG_009572 (A0A0D2WLQ8)
